Organism: Anaplasma platys. Proteins placed by automatic annotation (unreviewed entries).

Member: glycine hydroxymethyltransferase (EC 2.1.2.1); D-alanine 2-hydroxymethyltransferase (EC 2.1.2.7). Genes: glyA (ANPL_00760, A0A858PXG5)
  (6R)-5,10-methylene-5,6,7,8-tetrahydrofolate + glycine + H2O = (6S)-5,6,7,8-tetrahydrofolate + L-serine [RHEA:15481]
  (6R)-5,10-methylene-5,6,7,8-tetrahydrofolate + D-alanine + H2O = 2-methylserine + (6S)-5,6,7,8-tetrahydrofolate [RHEA:10064]
Member: methenyltetrahydrofolate cyclohydrolase (EC 3.5.4.9); methylenetetrahydrofolate dehydrogenase (NADP(+)) (EC 1.5.1.5). Genes: folD (ANPL_00840, A0A858PXH8)
  (6R)-5,10-methenyltetrahydrofolate + H2O = (6R)-10-formyltetrahydrofolate + H(+) [RHEA:23700]
  (6R)-5,10-methylene-5,6,7,8-tetrahydrofolate + NADP(+) = (6R)-5,10-methenyltetrahydrofolate + NADPH [RHEA:22812]

Pathway: tetrahydrofolate interconversion (one-carbon metabolism) in Anaplasma platys.
